Organism: Devosia enhydra. Proteins placed by automatic annotation (unreviewed entries).

Sub-pathway: isopentenyl diphosphate from 1-deoxy-D-xylulose 5-phosphate
Step 3 of 6: 4-(cytidine 5'-diphospho)-2-C-methyl-D-erythritol kinase (EC 2.7.1.148). Genes: ispE (SAMN02983003_3263, A0A1K2I186)
  4-CDP-2-C-methyl-D-erythritol + ATP = 4-CDP-2-C-methyl-D-erythritol 2-phosphate + ADP + H(+) [RHEA:18437]
Step 4 of 6: 2-C-methyl-D-erythritol 2,4-cyclodiphosphate synthase (EC 4.6.1.12); 2-C-methyl-D-erythritol 4-phosphate cytidylyltransferase (EC 2.7.7.60). Genes: ispDF (SAMN02983003_0893, A0A1K2HUJ9)
  4-CDP-2-C-methyl-D-erythritol 2-phosphate = 2-C-methyl-D-erythritol 2,4-cyclic diphosphate + CMP [RHEA:23864]
  2-C-methyl-D-erythritol 4-phosphate + CTP + H(+) = 4-CDP-2-C-methyl-D-erythritol + diphosphate [RHEA:13429]
Step 5 of 6: (E)-4-hydroxy-3-methylbut-2-enyl-diphosphate synthase (flavodoxin) (EC 1.17.7.3). Genes: ispG (SAMN02983003_2878, A0A1K2HZY7)
  (2E)-4-hydroxy-3-methylbut-2-enyl diphosphate + oxidized [flavodoxin] + H2O + 2 H(+) = 2-C-methyl-D-erythritol 2,4-cyclic diphosphate + reduced [flavodoxin] [RHEA:43604]
Step 6 of 6: 4-hydroxy-3-methylbut-2-enyl diphosphate reductase (EC 1.17.7.4). Genes: ispH (SAMN02983003_3255, A0A1K2I180)
  dimethylallyl diphosphate + 2 oxidized [2Fe-2S]-[ferredoxin] + H2O = (2E)-4-hydroxy-3-methylbut-2-enyl diphosphate + 2 reduced [2Fe-2S]-[ferredoxin] + 2 H(+) [RHEA:24825]
  isopentenyl diphosphate + 2 oxidized [2Fe-2S]-[ferredoxin] + H2O = (2E)-4-hydroxy-3-methylbut-2-enyl diphosphate + 2 reduced [2Fe-2S]-[ferredoxin] + 2 H(+) [RHEA:24488]

Pathway: isopentenyl diphosphate biosynthesis via DXP pathway (isoprenoid biosynthesis) in Devosia enhydra.
